# Vesicle trafficking > post-Golgi trafficking > vesicle tethering > Golgin-mediated tethering > golgin (GC2)

Organism: Carpinus fangiana
Source: MapMan bin assignment (PLAZA 5.0)

Genes assigned to this bin (1):
- Cfa019677

Identifier: 22.3.4.10.4
Parent bin: Vesicle trafficking > post-Golgi trafficking > vesicle tethering > Golgin-mediated tethering
